N-acetylmuramate degradation in Cecembia rubra

Class: Amino-sugar metabolism. Proteins placed by automatic annotation (unreviewed entries).

Member: N-acetylmuramic acid 6-phosphate etherase (EC 4.2.1.126). Genes: murQ (CLV48_105149, A0A2P8E4K6)
  N-acetyl-D-muramate 6-phosphate + H2O = N-acetyl-D-glucosamine 6-phosphate + (R)-lactate [RHEA:26410]
